Archaella in Candidatus Thorarchaeota archaeon bin8

Genome GCA_020355105.1 (Asgardarchaeota); 2 of 14 orthologous groups present.

- AbfR1, Transcriptional regulator of archaellar biosynthesis/biofilm formation AfbR (COG3355): JSW05_02010 (UCH04955.1, 125 aa), JSW05_02575 (UCH05063.1, 132 aa)
- ArnR, Transcriptional regulator of archaellar expression ArnR (COG4742): JSW05_04970 (UCH05519.1, 243 aa), JSW05_05555 (UCH05631.1, 264 aa), JSW05_07570 (UCH03450.1, 223 aa)
Not found in this genome: ArlA (COG1681), ArlJ (COG1955), ArlH (COG2874), ArlD (COG3351), ArlC (COG3352), ArlF (COG3353), ArlG (COG3354), ArlK (COG6082), ArlX (COG6090), CheF (COG2469), EarA (COG3373), TbsP (COG6084)
